Organism: Paucihalobacter ruber. Proteins placed by automatic annotation (unreviewed entries).

Sub-pathway: menaquinol from 1,4-dihydroxy-2-naphthoate
Step 1 of 2: 1,4-dihydroxy-2-naphthoate polyprenyltransferase (EC 2.5.1.74). Genes: menA (FJ651_12560, A0A506PJ31)
  an all-trans-polyprenyl diphosphate + 1,4-dihydroxy-2-naphthoate + H(+) = a 2-demethylmenaquinol + CO2 + diphosphate [RHEA:26478]
Step 2 of 2: demethylmenaquinone methyltransferase (EC 2.1.1.163). Genes: ubiE (FJ651_02025, A0A506PPB3)
  a 2-demethylmenaquinol + S-adenosyl-L-methionine = a menaquinol + S-adenosyl-L-homocysteine + H(+) [RHEA:42640]

Not placed at a step:
Member: 2-succinyl-5-enolpyruvyl-6-hydroxy-3-cyclohexene-1-carboxylic-acid synthase (EC 2.2.1.9). Genes: menD (FJ651_12540, A0A506PEX7)
  isochorismate + 2-oxoglutarate + H(+) = 5-enolpyruvoyl-6-hydroxy-2-succinyl-cyclohex-3-ene-1-carboxylate + CO2 [RHEA:25593]
Member: 1,4-dihydroxy-2-naphthoyl-CoA synthase (EC 4.1.3.36). Genes: menB (FJ651_12555, A0A506PFL1)
  2-succinylbenzoyl-CoA + H(+) = 1,4-dihydroxy-2-naphthoyl-CoA + H2O [RHEA:26562]

Pathway: menaquinone biosynthesis (quinol/quinone metabolism) in Paucihalobacter ruber.
